A KEGG organism pathway
Organism: Kaistella daneshvariae (Prokaryotes > Bacteria > Bacteroidota > Kaistella)
Genes are placed on KEGG's reference pathway by orthology. The organism may not use every step.
Only part of this genome's gene assignments is listed here.

Reactions
- Chloroacetaldehyde => Chloroacetic acid. Chloroacetaldehyde + NAD+ + H2O <=> Chloroacetic acid + NADH + H+ (R05286, EC 1.2.1.3). Catalysed by aldehyde dehydrogenase (NAD+): EIB71_00550, EIB71_01910.
- trans-3-Chloroallyl aldehyde => trans-3-Chloroacrylic acid. trans-3-Chloroallyl aldehyde + H2O <=> trans-3-Chloroacrylic acid + 2 H+ (R05237, EC 1.2.1.3). Catalysed by aldehyde dehydrogenase (NAD+): EIB71_00550, EIB71_01910.
- cis-3-Chloroallyl aldehyde => cis-3-Chloroacrylic acid. cis-3-Chloroallyl aldehyde + H2O <=> cis-3-Chloroacrylic acid + 2 H+ (R05238, EC 1.2.1.3). Catalysed by aldehyde dehydrogenase (NAD+): EIB71_00550, EIB71_01910.

This pathway is Chloroalkane and chloroalkene degradation - Kaistella daneshvariae.
KEGG pathway kda00625
Class: Metabolism > Xenobiotics biodegradation and metabolism
